One subsystem of 293424.21 (emmamglass/bacterialvaginosis_interactions), a genome-scale metabolic model of uncultured Gardnerella sp.: 4 reactions and 8 genes.
The model file names no subsystems; reactions are grouped by the subsystem or pathway that their identifiers have in BiGG, VMH, KEGG or MetaCyc, so a group may be only a fragment of its pathway.
Identifiers like lre:Lreu_1394 are KEGG genes, often of other species, which seem to stand in for this genome's matching genes.

1. 2-Hydroxybutyrate:NAD+ oxidoreductase, EC 1.1.1.27
   2-Hydroxybutyrate + NAD <-> NADH + H+ + 2-Oxobutyrate  (cytosol)
   Genes: lre:Lreu_1394 or lrr:N134_01005 or lrt:LRI_0694 or lrt:LRI_1194

2. ATP:propanoate phosphotransferase, EC 2.7.2.1, 2.7.2.15
   Propionate + ATP <-> Propionyl phosphate + ADP  (cytosol)
   Genes: lre:Lreu_0560 or achr:C2U31_11105

3. PTAALT-RXN, EC 2.3.1.-, 2.3.1.222, 2.3.1.8
   Propionyl-CoA + Phosphate <-> CoA + Propionyl phosphate  (cytosol)
   Genes: lre:Lreu_0398

4. Propane-1,3-diol:NAD+ 1-oxidoreductase, EC 1.1.1.1, 1.1.1.202
   Propanal + NADH + H+ <-> Optal + NAD  (cytosol)
   Genes: lmu:LBLM1_04785

Subsystem: Propanoate metabolism